# Coenzyme metabolism > tetrapyrrol biosynthesis > uroporphyrinogen III formation

Organism: Citrus clementina
Source: MapMan bin assignment (PLAZA 5.0)

Coenzyme metabolism > tetrapyrrol biosynthesis > uroporphyrinogen III formation > porphobilinogen synthase (1):
LOC18040277

Coenzyme metabolism > tetrapyrrol biosynthesis > uroporphyrinogen III formation > porphobilinogen deaminase (1):
LOC18045651

Coenzyme metabolism > tetrapyrrol biosynthesis > uroporphyrinogen III formation > uroporphyrinogen III synthase (1):
- LOC18042152 (uroporphyrinogen-III synthase, chloroplastic)

Identifier: 7.12.2
Parent bin: Coenzyme metabolism > tetrapyrrol biosynthesis
Child terms with annotated genes: Coenzyme metabolism > tetrapyrrol biosynthesis > uroporphyrinogen III formation > porphobilinogen synthase (1); Coenzyme metabolism > tetrapyrrol biosynthesis > uroporphyrinogen III formation > porphobilinogen deaminase (1); Coenzyme metabolism > tetrapyrrol biosynthesis > uroporphyrinogen III formation > uroporphyrinogen III synthase (1)
